Clusters of the STRING functional association network
Organism: Tilletiaria anomala UBC 951

Elongator holoenzyme complex, and Protein urmylation: K437DRAFT_259810, NCS6, K437DRAFT_156557, K437DRAFT_191493, K437DRAFT_226570, NCS2, K437DRAFT_256441, K437DRAFT_256745, K437DRAFT_273348, K437DRAFT_267112
Elongator holoenzyme complex: K437DRAFT_259810, K437DRAFT_226570, K437DRAFT_256441, K437DRAFT_273348, K437DRAFT_267112
Hippo signaling pathway - multiple species, and Signaling by Hippo: K437DRAFT_270014, K437DRAFT_236991, K437DRAFT_255295, K437DRAFT_255117, K437DRAFT_220394
Synthesis of diphthamide-EEF2: K437DRAFT_270346, MEF1, K437DRAFT_269952, K437DRAFT_237186, K437DRAFT_255606, K437DRAFT_253999
Mixed, incl. RNA-DNA hybrid ribonuclease activity, and Strictosidine synthase activity: K437DRAFT_270364, K437DRAFT_295568, K437DRAFT_258823, K437DRAFT_227229, K437DRAFT_257692, K437DRAFT_237308, K437DRAFT_225796, K437DRAFT_256208, K437DRAFT_255596, K437DRAFT_273346, K437DRAFT_246438
Strictosidine synthase activity, and Exonuclease domain in DNA-polymerase alpha and epsilon chain, ribonuclease T and other exonucleases: K437DRAFT_270364, K437DRAFT_295568, K437DRAFT_258823, K437DRAFT_225796, K437DRAFT_256208, K437DRAFT_255596
RNA-DNA hybrid ribonuclease activity, and Mitochondrial DNA replication: K437DRAFT_227229, K437DRAFT_257692, K437DRAFT_237308, K437DRAFT_273346, K437DRAFT_246438
Protein folding, and Heat shock factor: K437DRAFT_260120, K437DRAFT_270353, K437DRAFT_279447, K437DRAFT_289181, K437DRAFT_227262, K437DRAFT_228016, K437DRAFT_180992, K437DRAFT_258375, K437DRAFT_259435, K437DRAFT_226763, K437DRAFT_251199, K437DRAFT_258995, K437DRAFT_264476, K437DRAFT_225874, K437DRAFT_257556, K437DRAFT_155414, K437DRAFT_152947, K437DRAFT_274906, K437DRAFT_257394, K437DRAFT_257821, K437DRAFT_257826, K437DRAFT_257286, K437DRAFT_258373, K437DRAFT_170319, K437DRAFT_274533, K437DRAFT_209424, K437DRAFT_256545, K437DRAFT_121961, K437DRAFT_268192, K437DRAFT_256824, K437DRAFT_247237, K437DRAFT_216665, K437DRAFT_255960, K437DRAFT_223158, K437DRAFT_290499, K437DRAFT_224239, K437DRAFT_235884, K437DRAFT_245450, K437DRAFT_245910, K437DRAFT_255034, K437DRAFT_244160, K437DRAFT_254934, K437DRAFT_254942, K437DRAFT_265938, K437DRAFT_242350, K437DRAFT_252948, K437DRAFT_220907, K437DRAFT_52180, K437DRAFT_271851, K437DRAFT_253391, K437DRAFT_242614, K437DRAFT_241704, K437DRAFT_260591
Chaperone J-domain superfamily, and Heat shock protein 70 family: K437DRAFT_260120, K437DRAFT_270353, K437DRAFT_279447, K437DRAFT_289181, K437DRAFT_227262, K437DRAFT_180992, K437DRAFT_258375, K437DRAFT_226763, K437DRAFT_251199, K437DRAFT_225874, K437DRAFT_257556, K437DRAFT_155414, K437DRAFT_152947, K437DRAFT_274906, K437DRAFT_257394, K437DRAFT_258373, K437DRAFT_170319, K437DRAFT_274533, K437DRAFT_256545, K437DRAFT_268192, K437DRAFT_216665, K437DRAFT_255960, K437DRAFT_223158, K437DRAFT_290499, K437DRAFT_235884, K437DRAFT_245450, K437DRAFT_245910, K437DRAFT_255034, K437DRAFT_244160, K437DRAFT_265938, K437DRAFT_252948, K437DRAFT_220907, K437DRAFT_242614, K437DRAFT_241704, K437DRAFT_260591
Chaperone J-domain superfamily, and Heat shock protein 70 family: K437DRAFT_270353, K437DRAFT_279447, K437DRAFT_289181, K437DRAFT_227262, K437DRAFT_180992, K437DRAFT_258375, K437DRAFT_251199, K437DRAFT_225874, K437DRAFT_257556, K437DRAFT_152947, K437DRAFT_274906, K437DRAFT_257394, K437DRAFT_258373, K437DRAFT_170319, K437DRAFT_274533, K437DRAFT_256545, K437DRAFT_268192, K437DRAFT_216665, K437DRAFT_255960, K437DRAFT_223158, K437DRAFT_290499, K437DRAFT_235884, K437DRAFT_245450, K437DRAFT_245910, K437DRAFT_255034, K437DRAFT_244160, K437DRAFT_252948, K437DRAFT_242614, K437DRAFT_241704, K437DRAFT_260591
Chaperone J-domain superfamily, and Heat shock protein 70 family: K437DRAFT_270353, K437DRAFT_279447, K437DRAFT_289181, K437DRAFT_227262, K437DRAFT_258375, K437DRAFT_251199, K437DRAFT_257556, K437DRAFT_274906, K437DRAFT_257394, K437DRAFT_170319, K437DRAFT_274533, K437DRAFT_256545, K437DRAFT_268192, K437DRAFT_216665, K437DRAFT_255960, K437DRAFT_290499, K437DRAFT_235884, K437DRAFT_245450, K437DRAFT_245910, K437DRAFT_255034, K437DRAFT_244160, K437DRAFT_242614, K437DRAFT_241704, K437DRAFT_260591
Heat shock protein 70 family, and Chaperone J-domain superfamily: K437DRAFT_279447, K437DRAFT_289181, K437DRAFT_251199, K437DRAFT_257556, K437DRAFT_257394, K437DRAFT_170319, K437DRAFT_274533, K437DRAFT_256545, K437DRAFT_216665, K437DRAFT_255960, K437DRAFT_290499, K437DRAFT_235884, K437DRAFT_245450, K437DRAFT_245910, K437DRAFT_244160, K437DRAFT_242614, K437DRAFT_241704, K437DRAFT_260591
Heat shock protein 70 family, and HSP40/DnaJ peptide-binding: K437DRAFT_279447, K437DRAFT_251199, K437DRAFT_257556, K437DRAFT_170319, K437DRAFT_274533, K437DRAFT_256545, K437DRAFT_255960, K437DRAFT_290499, K437DRAFT_235884, K437DRAFT_245910, K437DRAFT_244160, K437DRAFT_242614, K437DRAFT_241704
Heat shock protein 70kD, C-terminal domain superfamily, and ATPase regulator activity: K437DRAFT_170319, K437DRAFT_274533, K437DRAFT_255960, K437DRAFT_245910, K437DRAFT_244160
MreB/Mbl protein, and Protein depolymerization: K437DRAFT_251199, K437DRAFT_256545, K437DRAFT_235884, K437DRAFT_242614, K437DRAFT_241704
Mixed, incl. CS domain, and Tetrahydrobiopterin (BH4) synthesis, recycling, salvage and regulation: K437DRAFT_228016, K437DRAFT_259435, K437DRAFT_258995, K437DRAFT_257826, K437DRAFT_209424, K437DRAFT_121961, K437DRAFT_247237, K437DRAFT_254942, K437DRAFT_242350, K437DRAFT_52180, K437DRAFT_271851, K437DRAFT_253391
Mixed, incl. Hsp90 protein binding, and Tetrahydrobiopterin (BH4) synthesis, recycling, salvage and regulation: K437DRAFT_228016, K437DRAFT_259435, K437DRAFT_257826, K437DRAFT_247237, K437DRAFT_254942, K437DRAFT_242350, K437DRAFT_52180
Mixed, incl. Clp ATPase, C-terminal, and Lon protease: K437DRAFT_270496, K437DRAFT_250138, K437DRAFT_295922, K437DRAFT_258677, K437DRAFT_259186, K437DRAFT_269245, K437DRAFT_221320, PIM1, K437DRAFT_289669, K437DRAFT_266723
De novo post-translational protein folding, and Lon protease: K437DRAFT_250138, K437DRAFT_258677, K437DRAFT_269245, K437DRAFT_221320, K437DRAFT_266723
Chaperonin-mediated protein folding, and Formation of translation preinitiation complex: K437DRAFT_276698, K437DRAFT_276641, K437DRAFT_276165, K437DRAFT_239795, K437DRAFT_192045, K437DRAFT_238754, K437DRAFT_250020, K437DRAFT_256876, K437DRAFT_256550, K437DRAFT_237021, K437DRAFT_234538, K437DRAFT_256220, K437DRAFT_255795, K437DRAFT_255587, K437DRAFT_255316, K437DRAFT_232440, K437DRAFT_255375, K437DRAFT_253376, K437DRAFT_253415, K437DRAFT_265573, K437DRAFT_272705
Chaperonin-mediated protein folding: K437DRAFT_276698, K437DRAFT_276641, K437DRAFT_276165, K437DRAFT_239795, K437DRAFT_238754, K437DRAFT_250020, K437DRAFT_256550, K437DRAFT_234538, K437DRAFT_256220, K437DRAFT_255795, K437DRAFT_232440, K437DRAFT_255375, K437DRAFT_253376, K437DRAFT_253415, K437DRAFT_265573
Chaperonin-containing T-complex: K437DRAFT_276698, K437DRAFT_276641, K437DRAFT_276165, K437DRAFT_238754, K437DRAFT_250020, K437DRAFT_256550, K437DRAFT_232440, K437DRAFT_253376
Prefoldin complex: K437DRAFT_239795, K437DRAFT_234538, K437DRAFT_256220, K437DRAFT_255375, K437DRAFT_253415, K437DRAFT_265573
Mixed, incl. Thioredoxin-like superfamily, and Cellular response to reactive oxygen species: K437DRAFT_229978, K437DRAFT_260107, K437DRAFT_259944, K437DRAFT_259628, K437DRAFT_276258, K437DRAFT_259959, K437DRAFT_239804, K437DRAFT_238256, K437DRAFT_274792, K437DRAFT_225243, K437DRAFT_247900, K437DRAFT_171775, K437DRAFT_291359, K437DRAFT_274695, K437DRAFT_246986, K437DRAFT_290728, K437DRAFT_257624, K437DRAFT_234978, K437DRAFT_257214, K437DRAFT_274765, K437DRAFT_268920, K437DRAFT_263053, K437DRAFT_293953, K437DRAFT_120456, K437DRAFT_222664, K437DRAFT_222446, K437DRAFT_223749, K437DRAFT_245725, K437DRAFT_223308, K437DRAFT_255964, K437DRAFT_254861, K437DRAFT_221516, K437DRAFT_254850, K437DRAFT_272136, K437DRAFT_253235, K437DRAFT_230658, K437DRAFT_254364, K437DRAFT_255032, K437DRAFT_254975, K437DRAFT_242774, K437DRAFT_277306, K437DRAFT_220032, K437DRAFT_253132, K437DRAFT_253168, K437DRAFT_252996
Thioredoxin-like superfamily, and Pyridine nucleotide-disulphide oxidoreductase: K437DRAFT_229978, K437DRAFT_276258, K437DRAFT_259959, K437DRAFT_239804, K437DRAFT_238256, K437DRAFT_274792, K437DRAFT_225243, K437DRAFT_171775, K437DRAFT_274695, K437DRAFT_246986, K437DRAFT_290728, K437DRAFT_257624, K437DRAFT_234978, K437DRAFT_257214, K437DRAFT_263053, K437DRAFT_293953, K437DRAFT_120456, K437DRAFT_222664, K437DRAFT_222446, K437DRAFT_223749, K437DRAFT_245725, K437DRAFT_223308, K437DRAFT_255964, K437DRAFT_221516, K437DRAFT_272136, K437DRAFT_230658, K437DRAFT_254364, K437DRAFT_255032, K437DRAFT_242774, K437DRAFT_277306, K437DRAFT_220032, K437DRAFT_253132, K437DRAFT_253168
Thioredoxin domain, and Protein-disulfide reductase activity: K437DRAFT_229978, K437DRAFT_276258, K437DRAFT_259959, K437DRAFT_225243, K437DRAFT_274695, K437DRAFT_263053, K437DRAFT_293953, K437DRAFT_120456, K437DRAFT_222664, K437DRAFT_222446, K437DRAFT_223749, K437DRAFT_245725, K437DRAFT_255964, K437DRAFT_272136, K437DRAFT_230658, K437DRAFT_255032, K437DRAFT_277306, K437DRAFT_220032, K437DRAFT_253132
Thioredoxin domain, and Thioredoxin-disulfide reductase activity: K437DRAFT_229978, K437DRAFT_276258, K437DRAFT_225243, K437DRAFT_263053, K437DRAFT_293953, K437DRAFT_223749, K437DRAFT_272136, K437DRAFT_255032, K437DRAFT_277306, K437DRAFT_220032
Protein repair, and Thioredoxin-like domain: K437DRAFT_293953, K437DRAFT_223749, K437DRAFT_272136, K437DRAFT_255032, K437DRAFT_277306
Mixed, incl. PKA activation, and Peptidyl-threonine modification: K437DRAFT_230013, K437DRAFT_260244, K437DRAFT_194086, K437DRAFT_246704, K437DRAFT_222727, K437DRAFT_222292, K437DRAFT_76744, K437DRAFT_277124, K437DRAFT_68752, K437DRAFT_266493, K437DRAFT_212759, K437DRAFT_289642, K437DRAFT_253472
Protein disulfide isomerase activity, and Amino-acid transport: K437DRAFT_259959, K437DRAFT_274695, K437DRAFT_120456, K437DRAFT_222446, K437DRAFT_245725, K437DRAFT_255964, K437DRAFT_230658
Glutathione S-transferase, C-terminal domain superfamily, and Icosanoid metabolic process: K437DRAFT_238256, K437DRAFT_274792, K437DRAFT_171775, K437DRAFT_290728, K437DRAFT_234978, K437DRAFT_257214, K437DRAFT_223308, K437DRAFT_221516, K437DRAFT_254364, K437DRAFT_242774, K437DRAFT_253168
Glutathione transferase activity, and Pyridine nucleotide-disulphide oxidoreductase, class I: K437DRAFT_274792, K437DRAFT_290728, K437DRAFT_234978, K437DRAFT_221516, K437DRAFT_254364
PKA activation, and Conidium formation: K437DRAFT_260244, K437DRAFT_222727, K437DRAFT_76744, K437DRAFT_266493, K437DRAFT_212759, K437DRAFT_253472
Mixed, incl. Methylglyoxal metabolic process, and Manganese/iron superoxide dismutase: K437DRAFT_260107, K437DRAFT_259944, K437DRAFT_259628, K437DRAFT_247900, K437DRAFT_291359, K437DRAFT_274765, K437DRAFT_268920, K437DRAFT_254861, K437DRAFT_254850, K437DRAFT_253235, K437DRAFT_254975, K437DRAFT_252996
Mitochondrial phosphate carrier protein Pic2/Mir1-like, and Metallo-beta-lactamase superfamily: K437DRAFT_247900, K437DRAFT_291359, K437DRAFT_254861, K437DRAFT_254850, K437DRAFT_253235, K437DRAFT_254975
Mixed, incl. Manganese/iron superoxide dismutase, and DJ-1/PfpI: K437DRAFT_260107, K437DRAFT_259944, K437DRAFT_259628, K437DRAFT_274765, K437DRAFT_268920, K437DRAFT_252996
Spliceosomal snRNP complex, and Nuclear cap binding complex: K437DRAFT_282178, K437DRAFT_239747, K437DRAFT_189380, K437DRAFT_228735, K437DRAFT_259466, K437DRAFT_269704, K437DRAFT_258231, K437DRAFT_259342, K437DRAFT_258612, K437DRAFT_11513, K437DRAFT_257007, K437DRAFT_256954, K437DRAFT_258201, K437DRAFT_275247, K437DRAFT_274302, K437DRAFT_256733, K437DRAFT_226314, K437DRAFT_274229, K437DRAFT_257928, K437DRAFT_256632, K437DRAFT_273963, K437DRAFT_257295, K437DRAFT_256572, K437DRAFT_246966, K437DRAFT_248024, K437DRAFT_255749, K437DRAFT_86045, K437DRAFT_255258, K437DRAFT_233850, K437DRAFT_267652, K437DRAFT_115478, K437DRAFT_231156, K437DRAFT_254632, K437DRAFT_253142, K437DRAFT_254024, K437DRAFT_221659, K437DRAFT_219697
U2 snRNP, and Commitment complex: K437DRAFT_282178, K437DRAFT_239747, K437DRAFT_189380, K437DRAFT_269704, K437DRAFT_258231, K437DRAFT_259342, K437DRAFT_11513, K437DRAFT_257007, K437DRAFT_258201, K437DRAFT_275247, K437DRAFT_274302, K437DRAFT_256733, K437DRAFT_274229, K437DRAFT_256632, K437DRAFT_257295, K437DRAFT_256572, K437DRAFT_246966, K437DRAFT_248024, K437DRAFT_233850, K437DRAFT_115478, K437DRAFT_253142, K437DRAFT_254024, K437DRAFT_219697
U2 snRNP: K437DRAFT_282178, K437DRAFT_189380, K437DRAFT_258201, K437DRAFT_275247, K437DRAFT_274302, K437DRAFT_256733, K437DRAFT_274229, K437DRAFT_256572, K437DRAFT_246966, K437DRAFT_248024, K437DRAFT_115478, K437DRAFT_253142
U2 snRNP: K437DRAFT_275247, K437DRAFT_274302, K437DRAFT_274229, K437DRAFT_246966, K437DRAFT_115478
